EMBL GEMs Arsenicibacter rosenii SM 1: Membrane Metabolism
Organism: Arsenicibacter rosenii SM 1
10 reactions and 1 gene.
The model file names no subsystems; reactions are grouped by the subsystem or pathway that their identifiers have in BiGG, VMH, KEGG or MetaCyc, so a group may be only a fragment of its pathway.

1. FASm220
   3 H+ + (S)-Methylmalonyl-CoA + 2 NADPH + Arachidic acid -> CO2 + CoA + H2O + 2 NADP+ + Methyl behenic acid  (cytosol)
   Genes: WP_071503953.1

2. FASm240
   3 H+ + (S)-Methylmalonyl-CoA + 2 NADPH + Methyl behenic acid -> CO2 + CoA + H2O + 2 NADP+ + Dimethyl lignoceric acid  (cytosol)
   Genes: WP_071503953.1

3. FASm260
   3 H+ + (S)-Methylmalonyl-CoA + 2 NADPH + Dimethyl lignoceric acid -> CO2 + CoA + H2O + 2 NADP+ + Tri-methyl hexacosanoate  (cytosol)
   Genes: WP_071503953.1

4. FASm280
   3 H+ + (S)-Methylmalonyl-CoA + 2 NADPH + Tri-methyl hexacosanoate -> CO2 + CoA + H2O + 2 NADP+ + Tetra-methyl octacosanoate  (cytosol)
   Genes: WP_071503953.1

5. PDIMAS
   2 H+ + 2 Tetra-methyl octacosanoate + Phthiocerol A -> 2 H2O + Phthiocerol dimycocerosate A (Mtb)  (cytosol)

6. GGLUCT2
   5 L Glutamyl L alanine -> L-Alanine + 5-Oxoproline  (cytosol)

7. PREPTHS
   14 H+ + 2 Malonyl-CoA + 2 (S)-Methylmalonyl-CoA + 10 NADPH + Eicosanoyl-ACP (n-C20:0) -> 2 CO2 + 4 CoA + 5 H2O + 10 NADP+ + Phthiocerol precursor bound ACP  (cytosol)

8. PREPHACPH
   H2O + Phthiocerol precursor bound ACP -> Acyl carrier protein + H+ + Phthiocerol precursor  (cytosol)

9. PHTHDLS
   H+ + Phthiocerol precursor -> CO2 + Phthiodolone  (cytosol)

10. PHTHS
   S-Adenosyl-L-methionine + NADPH + Phthiodolone -> S-Adenosyl-L-homocysteine + NADP+ + Phthiocerol A  (cytosol)